# Peroxisome - Glaesserella parasuis SH0165
KEGG pathway hap04146
Organism: Glaesserella parasuis SH0165 (Prokaryotes > Bacteria > other Gammaproteobacteria > Glaesserella)
Genes are placed on KEGG's reference pathway by orthology. The organism may not use every step.
Class: Cellular Processes > Transport and catabolism

Peroxisomes are essential organelles that play a key role in redox signalling and lipid homeostasis. They contribute to many crucial metabolic processes such as fatty acid oxidation, biosynthesis of ether lipids and free radical detoxification. The biogenesis of peroxisomes starts with the early peroxins PEX3, PEX16 and PEX19 and proceeds via several steps. The import of membrane proteins into peroxisomes needs PEX19 for recognition, targeting and insertion via docking at PEX3. Matrix proteins in the cytosol are recognized by peroxisomal targeting signals (PTS) and transported to the docking complex at the peroxisomal membrane. Peroxisomes' deficiencies lead to severe and often fatal inherited peroxisomal disorders (PD). PDs are usually classified in two groups. The first group is disorders of peroxisome biogenesis which include Zellweger syndrome, and the second group is single peroxisomal enzyme deficiencies.

## Genes
icd (HAPS_2276): isocitrate dehydrogenase (NADP(+)) [K00031; EC 1.1.1.42]
lcfA (HAPS_0217): long-chain-fatty-acid--CoA ligase [K01897; EC 6.2.1.3]
HAPS_1695: long chain fatty acid CoA ligase [K01897; EC 6.2.1.3]
hktE (HAPS_2238): catalase [K03781; EC 1.11.1.6]
sodA (HAPS_0815): manganese superoxide dismutase [K04564; EC 1.15.1.1]
sodC (HAPS_0756): superoxide dismutase [K04565; EC 1.15.1.1]
